# Porphyrin metabolism - Lactobacillus amylolyticus
KEGG pathway lamy00860
Organism: Lactobacillus amylolyticus (Prokaryotes > Bacteria > Bacilli > Lactobacillus)
Genes are placed on KEGG's reference pathway by orthology. The organism may not use every step.
Class: Metabolism > Metabolism of cofactors and vitamins

Reactions
- Cob(II)yrinate a,c diamide => Adenosyl cobyrinate a,c diamide. 2 ATP + 2 Cob(II)yrinate a,c diamide + [Reduced NADPH---hemoprotein reductase] <=> 2 Triphosphate + 2 Adenosyl cobyrinate a,c diamide + [Oxidized NADPH---hemoprotein reductase] (R12184, EC 2.5.1.17). Catalysed by cob(I)alamin adenosyltransferase: B1745_00215.
- Cob(I)yrinate a,c diamide => Adenosyl cobyrinate a,c diamide. Cob(I)yrinate a,c diamide + ATP <=> Adenosyl cobyrinate a,c diamide + Triphosphate (R05220, EC 2.5.1.17). Catalysed by cob(I)alamin adenosyltransferase: B1745_00215.
- Cob(I)alamin => Cobamide coenzyme. ATP + Cob(I)alamin <=> Triphosphate + Cobamide coenzyme (R01492, EC 2.5.1.17). Catalysed by cob(I)alamin adenosyltransferase: B1745_00215.
- Cobinamide => Adenosyl cobinamide. ATP + Cobinamide <=> Triphosphate + Adenosyl cobinamide (R07268, EC 2.5.1.17). Catalysed by cob(I)alamin adenosyltransferase: B1745_00215.
